Heme O biosynthesis in Halalkalibacter wakoensis JCM 9140

Class: Porphyrin-containing compound metabolism. Proteins placed by automatic annotation (unreviewed entries).

Sub-pathway: heme O from protoheme
Step 1 of 1: heme o synthase (EC 2.5.1.141). Genes: ctaB (JCM9140_11, W4PWI7)
  heme b + (2E,6E)-farnesyl diphosphate + H2O = Fe(II)-heme o + diphosphate [RHEA:28070]
